# Aminoacyl-tRNA biosynthesis - Syntrophotalea carbinolica
KEGG pathway pca00970
Organism: Syntrophotalea carbinolica (Prokaryotes > Bacteria > Thermodesulfobacteriota > Syntrophotalea)
Genes are placed on KEGG's reference pathway by orthology. The organism may not use every step.
Class: Genetic Information Processing > Translation

Reactions:
L-Tyrosine => L-Tyrosyl-tRNA(Tyr). ATP + L-Tyrosine + tRNA(Tyr) <=> AMP + Diphosphate + L-Tyrosyl-tRNA(Tyr) (R02918, EC 6.1.1.1). Catalysed by tyrosyl-tRNA synthetase: tyrS (Pcar_2348).
L-Alanine => L-Alanyl-tRNA. ATP + L-Alanine + tRNA(Ala) <=> AMP + Diphosphate + L-Alanyl-tRNA (R03038, EC 6.1.1.7). Catalysed by alanyl-tRNA synthetase: alaS (Pcar_2408).
L-Arginine => L-Arginyl-tRNA(Arg). ATP + L-Arginine + tRNA(Arg) <=> AMP + Diphosphate + L-Arginyl-tRNA(Arg) (R03646, EC 6.1.1.19). Catalysed by arginyl-tRNA synthetase: argS (Pcar_0742).
L-Asparagine => L-Asparaginyl-tRNA(Asn). ATP + L-Asparagine + tRNA(Asn) <=> AMP + Diphosphate + L-Asparaginyl-tRNA(Asn) (R03648, EC 6.1.1.22). Catalysed by asparaginyl-tRNA synthetase: asnS (Pcar_0586).
L-Asparaginyl-tRNA(Asn) => L-Aspartyl-tRNA(Asn). L-Asparaginyl-tRNA(Asn) + L-Glutamate + Orthophosphate + ADP <=> L-Aspartyl-tRNA(Asn) + L-Glutamine + ATP + H2O (R04212, EC 6.3.5.6). Catalysed by aspartyl-tRNA(Asn)/glutamyl-tRNA(Gln) amidotransferase subunit A: gatA (Pcar_2168); aspartyl-tRNA(Asn)/glutamyl-tRNA(Gln) amidotransferase subunit B: gatB (Pcar_2169); aspartyl-tRNA(Asn)/glutamyl-tRNA(Gln) amidotransferase subunit C: gatC (Pcar_2167).
L-Cysteine => L-Cysteinyl-tRNA(Cys). ATP + L-Cysteine + tRNA(Cys) <=> AMP + Diphosphate + L-Cysteinyl-tRNA(Cys) (R03650, EC 6.1.1.16). Catalysed by cysteinyl-tRNA synthetase: cysS (Pcar_0100).
L-Glutamine => Glutaminyl-tRNA. ATP + L-Glutamine + tRNA(Gln) <=> AMP + Diphosphate + Glutaminyl-tRNA (R03652, EC 6.1.1.18). Catalysed by glutaminyl-tRNA synthetase: glnS (Pcar_0101).
Glutaminyl-tRNA => L-Glutamyl-tRNA(Gln). Glutaminyl-tRNA + L-Glutamate + Orthophosphate + ADP <=> L-Glutamyl-tRNA(Gln) + L-Glutamine + ATP + H2O (R03905, EC 6.3.5.7). Catalysed by aspartyl-tRNA(Asn)/glutamyl-tRNA(Gln) amidotransferase subunit A: gatA; aspartyl-tRNA(Asn)/glutamyl-tRNA(Gln) amidotransferase subunit B: gatB; aspartyl-tRNA(Asn)/glutamyl-tRNA(Gln) amidotransferase subunit C: gatC.
Glycine => Glycyl-tRNA(Gly). ATP + Glycine + tRNA(Gly) <=> AMP + Diphosphate + Glycyl-tRNA(Gly) (R03654, EC 6.1.1.14). Catalysed by glycyl-tRNA synthetase alpha chain: glyQ (Pcar_0598); glycyl-tRNA synthetase beta chain: glyS (Pcar_0599).
L-Histidine => L-Histidyl-tRNA(His). ATP + L-Histidine + tRNA(His) <=> AMP + Diphosphate + L-Histidyl-tRNA(His) (R03655, EC 6.1.1.21). Catalysed by histidyl-tRNA synthetase: hisS (Pcar_1041).
L-Isoleucine => L-Isoleucyl-tRNA(Ile). ATP + L-Isoleucine + tRNA(Ile) <=> AMP + Diphosphate + L-Isoleucyl-tRNA(Ile) (R03656, EC 6.1.1.5). Catalysed by isoleucyl-tRNA synthetase: ileS (Pcar_2455).
L-Leucine => L-Leucyl-tRNA. ATP + L-Leucine + tRNA(Leu) <=> AMP + Diphosphate + L-Leucyl-tRNA (R03657, EC 6.1.1.4). Catalysed by leucyl-tRNA synthetase: leuS (Pcar_1413).
L-Lysine => L-Lysyl-tRNA. ATP + L-Lysine + tRNA(Lys) <=> AMP + Diphosphate + L-Lysyl-tRNA (R03658, EC 6.1.1.6). Catalysed by lysyl-tRNA synthetase, class II: lysS (Pcar_1248).
L-Methionine => L-Methionyl-tRNA. ATP + L-Methionine + tRNA(Met) <=> AMP + Diphosphate + L-Methionyl-tRNA (R03659, EC 6.1.1.10). Catalysed by methionyl-tRNA synthetase: metG (Pcar_1694).
L-Methionyl-tRNA + 10-Formyltetrahydrofolate <=> Tetrahydrofolate + N-Formylmethionyl-tRNA (R03940, EC 2.1.2.9). Catalysed by methionyl-tRNA formyltransferase: fmt (Pcar_0244), Pcar_1117.
L-Phenylalanine => L-Phenylalanyl-tRNA(Phe). ATP + L-Phenylalanine + tRNA(Phe) <=> AMP + Diphosphate + L-Phenylalanyl-tRNA(Phe) (R03660, EC 6.1.1.20). Catalysed by phenylalanyl-tRNA synthetase alpha chain: pheS (Pcar_1422); phenylalanyl-tRNA synthetase beta chain: pheT (Pcar_1423).
L-Proline => L-Prolyl-tRNA(Pro). ATP + L-Proline + tRNA(Pro) <=> AMP + Diphosphate + L-Prolyl-tRNA(Pro) (R03661, EC 6.1.1.15). Catalysed by prolyl-tRNA synthetase: proS (Pcar_0682).
L-Serine => L-Seryl-tRNA(Ser). ATP + L-Serine + tRNA(Ser) <=> AMP + Diphosphate + L-Seryl-tRNA(Ser) (R03662, EC 6.1.1.11). Catalysed by seryl-tRNA synthetase: serS (Pcar_0326).
L-Threonine => L-Threonyl-tRNA(Thr). ATP + L-Threonine + tRNA(Thr) <=> AMP + Diphosphate + L-Threonyl-tRNA(Thr) (R03663, EC 6.1.1.3). Catalysed by threonyl-tRNA synthetase: thrS (Pcar_1418).
L-Tryptophan => L-Tryptophanyl-tRNA(Trp). ATP + L-Tryptophan + tRNA(Trp) <=> AMP + Diphosphate + L-Tryptophanyl-tRNA(Trp) (R03664, EC 6.1.1.2). Catalysed by tryptophanyl-tRNA synthetase: trpS (Pcar_0588).
L-Valine => L-Valyl-tRNA(Val). ATP + L-Valine + tRNA(Val) <=> AMP + Diphosphate + L-Valyl-tRNA(Val) (R03665, EC 6.1.1.9). Catalysed by valyl-tRNA synthetase: valS (Pcar_2315).
L-Aspartate => L-Aspartyl-tRNA(Asp). tRNA(Asp) + L-Aspartate + ATP <=> L-Aspartyl-tRNA(Asp) + Diphosphate + AMP (R05577, EC 6.1.1.12). Catalysed by aspartyl-tRNA synthetase: aspS (Pcar_1040).
L-Glutamate => L-Glutamyl-tRNA(Glu). tRNA(Glu) + L-Glutamate + ATP <=> L-Glutamyl-tRNA(Glu) + Diphosphate + AMP (R05578, EC 6.1.1.17). Catalysed by glutamyl-tRNA synthetase: gltX (Pcar_1650).
L-Serine => L-Seryl-tRNA(Sec). ATP + L-Serine + tRNA(Sec) <=> AMP + Diphosphate + L-Seryl-tRNA(Sec) (R08218, EC 6.1.1.11). Catalysed by seryl-tRNA synthetase: serS.
L-Seryl-tRNA(Sec) => L-Selenocysteinyl-tRNA(Sec). L-Seryl-tRNA(Sec) + Selenophosphoric acid <=> L-Selenocysteinyl-tRNA(Sec) + Orthophosphate (R08219, EC 2.9.1.1). Catalysed by L-seryl-tRNA(Ser) seleniumtransferase: selA (Pcar_0819).

Other genes on the map:
Pcar_R0062: tRNA-Asn [K14220]
Pcar_R0047: tRNA-Leu [K14228]
Pcar_R0001: tRNA-Lys [K14229]
